Redox homeostasis > ascorbate-based redox regulation > ascorbate metabolism > L-galactose biosynthesis pathway > phosphomannose isomerase (PMI)
Erigeron canadensis, MapMan bin assignment (PLAZA 5.0)

Identifier: 10.5.6.1.1
Parent bin: Redox homeostasis > ascorbate-based redox regulation > ascorbate metabolism > L-galactose biosynthesis pathway

Genes assigned to this bin (4):
- ECA232G3200
- ECA233G4474
- ECA233G5383
- ECA246G4268
